Organism: Sphingomonas oleivorans. Proteins placed by automatic annotation (unreviewed entries).

Sub-pathway: L-threonine from L-aspartate
Step 1 of 5: aspartate kinase (EC 2.7.2.4). Genes: CLG96_00980 (A0A2T5G0W9)
  L-aspartate + ATP = 4-phospho-L-aspartate + ADP [RHEA:23776]
Step 2 of 5: aspartate-semialdehyde dehydrogenase (EC 1.2.1.11). Genes: asd (CLG96_17770, A0A2T5FTL3)
  L-aspartate 4-semialdehyde + phosphate + NADP(+) = 4-phospho-L-aspartate + NADPH + H(+) [RHEA:24284]
Step 4 of 5: homoserine kinase (EC 2.7.1.39). Genes: thrB (CLG96_12510, A0A2T5FW13)
  L-homoserine + ATP = O-phospho-L-homoserine + ADP + H(+) [RHEA:13985]
Step 5 of 5: threonine synthase (EC 4.2.3.1). Genes: CLG96_10485 (A0A2T5FXG6)
  O-phospho-L-homoserine + H2O = L-threonine + phosphate [RHEA:10840]

Not placed at a step:
Other members. Genes: CLG96_10905 (A0A2T5FXL3)

Pathway: L-threonine biosynthesis (amino-acid biosynthesis) in Sphingomonas oleivorans.
